Lipopolysaccharide biosynthesis in Bradyrhizobium pachyrhizi

Class: Bacterial outer membrane biogenesis. Proteins placed by automatic annotation (unreviewed entries).

Member: 3-deoxy-8-phosphooctulonate synthase (EC 2.5.1.55). Genes: kdsA (GPL21_04180, A0A844SAJ2)
  D-arabinose 5-phosphate + phosphoenolpyruvate + H2O = 3-deoxy-alpha-D-manno-2-octulosonate-8-phosphate + phosphate [RHEA:14053]
